Organism: Streptomyces venezuelae. Proteins placed by automatic annotation (unreviewed entries).

Sub-pathway: AMP from IMP
Step 1 of 2: adenylosuccinate synthase (EC 6.3.4.4). Genes: purA (DEJ47_19965, A0A5P2BEA7)
  IMP + L-aspartate + GTP = N(6)-(1,2-dicarboxyethyl)-AMP + GDP + phosphate + 2 H(+) [RHEA:15753]
Step 2 of 2: adenylosuccinate lyase (EC 4.3.2.2). Genes: DEJ47_01645 (A0A5P2BAE8)
  N(6)-(1,2-dicarboxyethyl)-AMP = fumarate + AMP [RHEA:16853]
  (2S)-2-[5-amino-1-(5-phospho-beta-D-ribosyl)imidazole-4-carboxamido]succinate = 5-amino-1-(5-phospho-beta-D-ribosyl)imidazole-4-carboxamide + fumarate [RHEA:23920]
Step 2 of 2: adenylosuccinate lyase (EC 4.3.2.2). Genes: purB (DEJ47_00090, A0A5P2B3T6)
  (2S)-2-[5-amino-1-(5-phospho-beta-D-ribosyl)imidazole-4-carboxamido]succinate = 5-amino-1-(5-phospho-beta-D-ribosyl)imidazole-4-carboxamide + fumarate [RHEA:23920]
  N(6)-(1,2-dicarboxyethyl)-AMP = fumarate + AMP [RHEA:16853]

Pathway: AMP biosynthesis via de novo pathway (purine metabolism) in Streptomyces venezuelae.
